# Phenylalanine metabolism - Pseudomonas maumuensis
KEGG pathway pmam00360
Organism: Pseudomonas maumuensis (Prokaryotes > Bacteria > other Gammaproteobacteria > Pseudomonas)
The steps and any description are KEGG's general ones. This genome's genes are matched to them by orthology.
Class: Metabolism > Amino acid metabolism

Phenylacetate degradation, phenylaxetate => acetyl-CoA/succinyl-CoA (module M00878, partly present)
1. Phenylacetic acid => Phenylacetyl-CoA. ATP + Phenylacetic acid + CoA <=> AMP + Diphosphate + Phenylacetyl-CoA (R02539, EC 6.2.1.30). Catalysed by phenylacetate-CoA ligase: paaF (KSS90_12665).
2. Phenylacetyl-CoA => 2-(1,2-Epoxy-1,2-dihydrophenyl)acetyl-CoA. Phenylacetyl-CoA + Oxygen + NADPH + H+ <=> 2-(1,2-Epoxy-1,2-dihydrophenyl)acetyl-CoA + H2O + NADP+ (R09838, EC 1.14.13.149). Catalysed by ring-1,2-phenylacetyl-CoA epoxidase subunit PaaA: paaA (KSS90_12660); ring-1,2-phenylacetyl-CoA epoxidase subunit PaaB: paaB (KSS90_12655); ring-1,2-phenylacetyl-CoA epoxidase subunit PaaC: paaC (KSS90_12650); ring-1,2-phenylacetyl-CoA epoxidase subunit PaaD: paaJ (KSS90_12645); ring-1,2-phenylacetyl-CoA epoxidase subunit PaaE: paaK (KSS90_12640).
3. 2-(1,2-Epoxy-1,2-dihydrophenyl)acetyl-CoA <=> 2-Oxepin-2(3H)-ylideneacetyl-CoA (R09837, EC 5.3.3.18). Catalysed by 2-(1,2-epoxy-1,2-dihydrophenyl)acetyl-CoA isomerase: paaG (KSS90_12685).
4. 2-Oxepin-2(3H)-ylideneacetyl-CoA => 3-Oxo-5,6-dehydrosuberyl-CoA semialdehyde. 2-Oxepin-2(3H)-ylideneacetyl-CoA + H2O <=> 3-Oxo-5,6-dehydrosuberyl-CoA semialdehyde (R09836, EC 3.3.2.12). Catalysed by oxepin-CoA hydrolase / 3-oxo-5,6-dehydrosuberyl-CoA semialdehyde dehydrogenase: paaZ (KSS90_12620).
5. 3-Oxo-5,6-dehydrosuberyl-CoA semialdehyde => 3-Oxo-5,6-dehydrosuberyl-CoA. 3-Oxo-5,6-dehydrosuberyl-CoA semialdehyde + NADP+ + H2O <=> 3-Oxo-5,6-dehydrosuberyl-CoA + NADPH + H+ (R09820, EC 1.2.1.91). Catalysed by oxepin-CoA hydrolase / 3-oxo-5,6-dehydrosuberyl-CoA semialdehyde dehydrogenase: paaZ.
6. 3-Oxo-5,6-dehydrosuberyl-CoA => 5-Carboxy-2-pentenoyl-CoA. 3-Oxo-5,6-dehydrosuberyl-CoA + CoA <=> 5-Carboxy-2-pentenoyl-CoA + Acetyl-CoA (R09839, EC 2.3.1.223). Catalysed by 2-(1,2-epoxy-1,2-dihydrophenyl)acetyl-CoA isomerase: paaG.
7. 5-Carboxy-2-pentenoyl-CoA => (3S)-3-Hydroxyadipyl-CoA. 5-Carboxy-2-pentenoyl-CoA + H2O <=> (3S)-3-Hydroxyadipyl-CoA (R06942, EC 4.2.1.17). Catalysed by enoyl-CoA hydratase: KSS90_12690, KSS90_17190.
8. (3S)-3-Hydroxyadipyl-CoA => 3-Oxoadipyl-CoA. (3S)-3-Hydroxyadipyl-CoA + NAD+ <=> 3-Oxoadipyl-CoA + NADH + H+ (R06941, EC 1.1.1.157). Catalysed by 3-hydroxybutyryl-CoA dehydrogenase: paaC (KSS90_12680), KSS90_11210.
9. 3-Oxoadipyl-CoA => Succinyl-CoA. Reaction R00829. No gene is listed for this step.

Further reactions
4-Hydroxy-2-oxopentanoate => Acetaldehyde. Acetaldehyde + Pyruvate <=> 4-Hydroxy-2-oxopentanoate (R00750, EC 4.1.3.39). Catalysed by 4-hydroxy 2-oxovalerate aldolase: dmpG (KSS90_10065).
Acetaldehyde <=> Acetyl-CoA. Acetaldehyde + CoA + NAD+ <=> Acetyl-CoA + NADH + H+ (R00228, EC 1.2.1.10). Catalysed by acetaldehyde dehydrogenase: KSS90_10070.
Phenylacetyl-CoA => Phenylacetic acid. Phenylacetyl-CoA + H2O <=> Phenylacetic acid + CoA (R09840, EC 3.1.2.-). Catalysed by acyl-CoA thioesterase: paaI (KSS90_12675).
Phenylpyruvate <=> L-Phenylalanine. L-Phenylalanine + 2-Oxoglutarate <=> Phenylpyruvate + L-Glutamate (R00694, EC 2.6.1.1, 2.6.1.57, 2.6.1.9). Catalysed by aspartate aminotransferase: KSS90_10075; aspartate aminotransferase: KSS90_07560; histidinol-phosphate aminotransferase: hisC (KSS90_05365); aromatic-amino-acid transaminase: KSS90_13685, KSS90_18445.
D-Phenylalanine => Phenylpyruvate. D-Phenylalanine + H2O + Quinone <=> Phenylpyruvate + Ammonia + Hydroquinone (R01374, EC 1.4.5.1). Catalysed by D-amino-acid dehydrogenase: KSS90_08170, dadA (KSS90_24810).
Phenylpyruvate => 2-Hydroxyphenylacetate. Phenylpyruvate + Oxygen <=> 2-Hydroxyphenylacetate + CO2 (R01372, EC 1.13.11.27). Catalysed by 4-hydroxyphenylpyruvate dioxygenase: hppD (KSS90_11810).
Phenylacetaldehyde <=> Phenylacetic acid. Phenylacetaldehyde + NAD+ + H2O <=> Phenylacetic acid + NADH + H+ (R02536, EC 1.2.1.39). Catalysed by phenylacetaldehyde dehydrogenase: KSS90_12085, KSS90_11355.
2-Phenylacetamide => Phenylacetic acid. 2-Phenylacetamide + H2O <=> Phenylacetic acid + Ammonia (R02540, EC 3.5.1.4). Catalysed by amidase: KSS90_10830, KSS90_11095.
L-Phenylalanine => N-Acetyl-L-phenylalanine. Acetyl-CoA + L-Phenylalanine <=> CoA + N-Acetyl-L-phenylalanine (R00693, EC 2.3.1.53). Catalysed by L-phenylalanine/L-methionine N-acetyltransferase: KSS90_13460.
L-Phenylalanine => 2-Phenylacetamide. L-Phenylalanine + Oxygen <=> 2-Phenylacetamide + CO2 (R00698, EC 1.11.1.21). Catalysed by catalase-peroxidase: katG (KSS90_10530).
L-Phenylalanine => Phenethylamine. L-Phenylalanine <=> Phenethylamine + CO2 (R00699, EC 4.1.1.28). Catalysed by aromatic-L-amino-acid/L-tryptophan decarboxylase: KSS90_11070.
Phenethylamine <=> Phenylacetaldehyde. Phenethylamine + Oxygen + H2O <=> Phenylacetaldehyde + Ammonia + Hydrogen peroxide (R02613, EC 1.4.3.4). Catalysed by monoamine oxidase: KSS90_12755, KSS90_15590, KSS90_15635, KSS90_23265.
L-Phenylalanine => L-Tyrosine. Tetrahydrobiopterin + L-Phenylalanine + Oxygen <=> Dihydrobiopterin + L-Tyrosine + H2O (R01795, EC 1.14.16.1). Catalysed by phenylalanine-4-hydroxylase: phhA (KSS90_07570).
